Organism: Brassica oleracea
Source: MapMan bin assignment (PLAZA 5.0)

6-4-type photolyase (1):
BolC1t04834H

Class II photolyase (1):
BolC8t49167H

MapMan bin: DNA damage response > photoreactivation
Identifier: 14.9
Parent bin: DNA damage response
Child terms with annotated genes: DNA damage response > photoreactivation > 6-4-type photolyase (UVR3) (1); DNA damage response > photoreactivation > class II photolyase (PHR1) (1)
